357679 targets
Arabidopsis lyrata, PlantRegMap

Method: promoter motif matches that lie in conserved elements or pass the FunTFBS conservation filter

Targets with a functional binding site (FunTFBS) (27):
317700, 338031, 471195, 471794, 474956, 476486, 477563, 480086, 480399, 482901, 483239, 483815, 485244, 489502, 490805, 490848, 491006, 492658, 493831, 897581, 912129, 924468, 927821, 938234, 944834,
948802, 950114

Targets with a motif in a conserved element (122):
315497, 315563, 316241, 318095, 321237, 322516, 324883, 328381, 330245, 357353, 357601, 470446, 471023, 471578, 472641, 473094, 473321, 474038, 474670, 475696, 476761, 477537, 477600, 477819, 477915,
477942, 477973, 478064, 478066, 478067, 479372, 479387, 479525, 479837, 480365, 480474, 480564, 480923, 480959, 481150, 481207, 481208, 481248, 482208, 482773, 482930, 483491, 484088, 484810, 484876,
486150, 487087, 487456, 487770, 488216, 488583, 488825, 488866, 489336, 491580, 491698, 492953, 493008, 493188, 493573, 494419, 495070, 495120, 495172, 495366, 495448, 495658, 495954, 496513, 496947,
497379, 888546, 890380, 892752, 894080, 898391, 903586, 904265, 904293, 905243, 906742, 906880, 909785, 912582, 912699, 914217, 915044, 917849, 920029, 921722, 923049, 924834, 926066, 927052, 927555,
928124, 928513, 928750, 930308, 933867, 935175, 935291, 937036, 937361, 938226, 938546, 939941, 941770, 942583, 944554, 946274, 947013, 950184, 950227, 950423, 951951, 952599
